Purine and Pyrimidine Biosynthesis in Actinotignum urinale DSM 15805
Subsystem of EMBL GEMs Actinotignum urinale DSM 15805, a genome-scale metabolic model of Actinotignum urinale DSM 15805. It holds 13 reactions and 7 genes.
The model file names no subsystems; reactions are grouped by the subsystem or pathway that their identifiers have in BiGG, VMH, KEGG or MetaCyc, so a group may be only a fragment of its pathway.

- L-Aspartate + GTP + IMP => N6-(1,2-Dicarboxyethyl)-AMP + GDP + 2 H+ + Phosphate in the cytosol. Adenylosuccinate synthase (EC 6.3.4.4), encoded by WP_022866563.1.
- N6-(1,2-Dicarboxyethyl)-AMP <=> AMP + Fumarate in the cytosol. Adenylsuccinate lyase (EC 4.3.2.2), encoded by WP_022866187.1.
- (S)-2-[5-Amino-1-(5-phospho-D-ribosyl)imidazole-4-carboxamido]succinate <=> 5-Amino-1-(5-Phospho-D-ribosyl)imidazole-4-carboxamide + Fumarate in the cytosol. Adenylosuccinate lyase (EC 4.3.2.2), encoded by WP_022866187.1.
- 10-Formyltetrahydrofolate + 5-Amino-1-(5-Phospho-D-ribosyl)imidazole-4-carboxamide <=> 5-Formamido-1-(5-phospho-D-ribosyl)imidazole-4-carboxamide + 5,6,7,8-Tetrahydrofolate in the cytosol. Phosphoribosylaminoimidazolecarboxamide formyltransferase (EC 2.1.2.3), encoded by WP_022867079.1.
- H2O + IMP <=> 5-Formamido-1-(5-phospho-D-ribosyl)imidazole-4-carboxamide in the cytosol. IMP cyclohydrolase (EC 3.5.4.10), encoded by WP_022867079.1.
- 10-Formyltetrahydrofolate + N1-(5-Phospho-D-ribosyl)glycinamide <=> N2-Formyl-N1-(5-phospho-D-ribosyl)glycinamide + H+ + 5,6,7,8-Tetrahydrofolate in the cytosol. Phosphoribosylglycinamide formyltransferase (EC 2.1.2.2), no gene assigned.
- ATP + N2-Formyl-N1-(5-phospho-D-ribosyl)glycinamide + L-Glutamine + H2O => ADP + 2-(Formamido)-N1-(5-phospho-D-ribosyl)acetamidine + L-Glutamate + H+ + Phosphate in the cytosol. Phosphoribosylformylglycinamidine synthase (EC 6.3.5.3), no gene assigned.
- ATP + 2-(Formamido)-N1-(5-phospho-D-ribosyl)acetamidine => ADP + 5-amino-1-(5-phospho-D-ribosyl)imidazole + 2 H+ + Phosphate in the cytosol. Phosphoribosylaminoimidazole synthase (EC 6.3.3.1), no gene assigned.
- ATP + L-Glutamine + H2O + UTP => ADP + CTP + L-Glutamate + 2 H+ + Phosphate in the cytosol. CTP synthase (glutamine) (EC 6.3.4.2), encoded by WP_026420804.1.
- L-Glutamine + H2O + 5-Phospho-alpha-D-ribose 1-diphosphate => L-Glutamate + Diphosphate + 5-Phospho-beta-D-ribosylamine in the cytosol. Glutamine phosphoribosyldiphosphate amidotransferase (EC 2.4.2.14), no gene assigned.
- ATP + Glycine + 5-Phospho-beta-D-ribosylamine <=> ADP + N1-(5-Phospho-D-ribosyl)glycinamide + H+ + Phosphate in the cytosol. Phosphoribosylglycinamide synthase (EC 6.3.4.13), encoded by WP_084676544.1.
- ATP + L-Glutamine + H2O + Xanthosine 5'-phosphate => AMP + L-Glutamate + GMP + 2 H+ + Diphosphate in the cytosol. GMP synthase (EC 6.3.5.2), encoded by WP_022866672.1.
- 5-amino-1-(5-phospho-D-ribosyl)imidazole-4-carboxylate + L-Aspartate + ATP => (S)-2-[5-Amino-1-(5-phospho-D-ribosyl)imidazole-4-carboxamido]succinate + ADP + H+ + Phosphate in the cytosol. Phosphoribosylaminoimidazolesuccinocarboxamide synthase (EC 6.3.2.6), encoded by WP_022866561.1.